S-adenosyl-L-methionine biosynthesis in Pogonomyrmex barbatus

Class: Amino-acid biosynthesis. Proteins placed by automatic annotation (unreviewed entries).

Sub-pathway: S-adenosyl-L-methionine from L-methionine
Step 1 of 1: methionine adenosyltransferase (EC 2.5.1.6). Genes: LOC105427079 (A0A8N1S7G7)
  L-methionine + ATP + H2O = S-adenosyl-L-methionine + phosphate + diphosphate [RHEA:21080]
